Primary bile acid biosynthesis - Onychostruthus taczanowskii (white-rumped snowfinch)
KEGG pathway otc00120
Organism: Onychostruthus taczanowskii (white-rumped snowfinch) (Eukaryotes > Animals > Birds > Passeriformes)
Projected from a reference pathway through KEGG orthologs, so not all of it need apply to this organism.
Class: Metabolism > Lipid metabolism

## beta-Oxidation, peroxisome, tri/dihydroxycholestanoyl-CoA => choloyl/chenodeoxycholoyl-CoA (module M00862, complete in this genome)
(1) (25S)-3alpha,7alpha,12alpha-Trihydroxy-5beta-cholestan-26-oyl-CoA => (24E)-3alpha,7alpha,12alpha-Trihydroxy-5beta-cholest-24-enoyl-CoA. (25S)-3alpha,7alpha,12alpha-Trihydroxy-5beta-cholestan-26-oyl-CoA + Acceptor <=> (24E)-3alpha,7alpha,12alpha-Trihydroxy-5beta-cholest-24-enoyl-CoA + Reduced acceptor (R08735, EC 1.17.99.3). Catalysed by 3alpha,7alpha,12alpha-trihydroxy-5beta-cholestanoyl-CoA 24-hydroxylase: ACOX2 (121347290).
(2) (24E)-3alpha,7alpha,12alpha-Trihydroxy-5beta-cholest-24-enoyl-CoA => (24R,25R)-3alpha,7alpha,12alpha,24-Tetrahydroxy-5beta-cholestanoyl-CoA. (24R,25R)-3alpha,7alpha,12alpha,24-Tetrahydroxy-5beta-cholestanoyl-CoA <=> (24E)-3alpha,7alpha,12alpha-Trihydroxy-5beta-cholest-24-enoyl-CoA + H2O (R04813, EC 4.2.1.107). Catalysed by (3R)-3-hydroxyacyl-CoA dehydrogenase / 3a,7a,12a-trihydroxy-5b-cholest-24-enoyl-CoA hydratase / enoyl-CoA hydratase 2: HSD17B4 (121332706).
(3) (24R,25R)-3alpha,7alpha,12alpha,24-Tetrahydroxy-5beta-cholestanoyl-CoA => 3alpha,7alpha,12alpha-Trihydroxy-5beta-24-oxocholestanoyl-CoA. (24R,25R)-3alpha,7alpha,12alpha,24-Tetrahydroxy-5beta-cholestanoyl-CoA + NAD+ <=> 3alpha,7alpha,12alpha-Trihydroxy-5beta-24-oxocholestanoyl-CoA + NADH + H+ (R04812, EC 1.1.1.-). Catalysed by (3R)-3-hydroxyacyl-CoA dehydrogenase / 3a,7a,12a-trihydroxy-5b-cholest-24-enoyl-CoA hydratase / enoyl-CoA hydratase 2: HSD17B4.
(4) 3alpha,7alpha,12alpha-Trihydroxy-5beta-24-oxocholestanoyl-CoA => Choloyl-CoA. Propanoyl-CoA + Choloyl-CoA <=> CoA + 3alpha,7alpha,12alpha-Trihydroxy-5beta-24-oxocholestanoyl-CoA (R03719, EC 2.3.1.176). Catalysed by sterol carrier protein 2: SCP2 (121345101).
(5) New starting compound: (25S)-3alpha,7alpha-Dihydroxy-5beta-cholestanoyl-CoA => (24E)-3alpha,7alpha-Dihydroxy-5beta-cholest-24-enoyl-CoA. (25S)-3alpha,7alpha-Dihydroxy-5beta-cholestanoyl-CoA + Acceptor <=> (24E)-3alpha,7alpha-Dihydroxy-5beta-cholest-24-enoyl-CoA + Reduced acceptor (R08740, EC 1.17.99.3). Catalysed by 3alpha,7alpha,12alpha-trihydroxy-5beta-cholestanoyl-CoA 24-hydroxylase: ACOX2.
(6) (24E)-3alpha,7alpha-Dihydroxy-5beta-cholest-24-enoyl-CoA => (24R,25R)-3alpha,7alpha,24-Trihydroxy-5beta-cholestanoyl-CoA. (24E)-3alpha,7alpha-Dihydroxy-5beta-cholest-24-enoyl-CoA + H2O <=> (24R,25R)-3alpha,7alpha,24-Trihydroxy-5beta-cholestanoyl-CoA (R04809, EC 4.2.1.107). Catalysed by (3R)-3-hydroxyacyl-CoA dehydrogenase / 3a,7a,12a-trihydroxy-5b-cholest-24-enoyl-CoA hydratase / enoyl-CoA hydratase 2: HSD17B4.
(7) (24R,25R)-3alpha,7alpha,24-Trihydroxy-5beta-cholestanoyl-CoA => 3alpha,7alpha-Dihydroxy-5beta-24-oxocholestanoyl-CoA. (24R,25R)-3alpha,7alpha,24-Trihydroxy-5beta-cholestanoyl-CoA + NAD+ <=> 3alpha,7alpha-Dihydroxy-5beta-24-oxocholestanoyl-CoA + NADH + H+ (R04810, EC 1.1.1.-). Catalysed by (3R)-3-hydroxyacyl-CoA dehydrogenase / 3a,7a,12a-trihydroxy-5b-cholest-24-enoyl-CoA hydratase / enoyl-CoA hydratase 2: HSD17B4.
(8) 3alpha,7alpha-Dihydroxy-5beta-24-oxocholestanoyl-CoA => Chenodeoxycholoyl-CoA. Propanoyl-CoA + Chenodeoxycholoyl-CoA <=> CoA + 3alpha,7alpha-Dihydroxy-5beta-24-oxocholestanoyl-CoA (R04811, EC 2.3.1.176). Catalysed by sterol carrier protein 2: SCP2.

## Bile acid biosynthesis, cholesterol => cholate/chenodeoxycholate (module M00104, partly present)
(1) Cholesterol => 7alpha-Hydroxycholesterol. Cholesterol + Oxygen + [Reduced NADPH---hemoprotein reductase] <=> 7alpha-Hydroxycholesterol + [Oxidized NADPH---hemoprotein reductase] + H2O (R01463, EC 1.14.14.23). Catalysed by cholesterol 7alpha-monooxygenase: 121340198.
(2) 7alpha-Hydroxycholesterol => 7alpha-Hydroxycholest-4-en-3-one. 7alpha-Hydroxycholesterol + NAD+ <=> 7alpha-Hydroxycholest-4-en-3-one + NADH + H+ (R04263, EC 1.1.1.181). Catalysed by cholest-5-ene-3beta,7alpha-diol 3beta-dehydrogenase: 121344781, 121345888.
(3) 7alpha-Hydroxycholest-4-en-3-one => 4-Cholesten-7alpha,12alpha-diol-3-one. 7alpha-Hydroxycholest-4-en-3-one + [Reduced NADPH---hemoprotein reductase] + Oxygen <=> 4-Cholesten-7alpha,12alpha-diol-3-one + [Oxidized NADPH---hemoprotein reductase] + H2O (R04826, EC 1.14.14.139). Catalysed by sterol 12-alpha-hydroxylase: 121338124.
(4) 4-Cholesten-7alpha,12alpha-diol-3-one => 7alpha,12alpha-Dihydroxy-5beta-cholestan-3-one. 7alpha,12alpha-Dihydroxy-5beta-cholestan-3-one + NADP+ <=> 4-Cholesten-7alpha,12alpha-diol-3-one + NADPH + H+ (R04823, EC 1.3.1.3). Catalysed by 3-oxo-5-beta-steroid 4-dehydrogenase: AKR1D1 (121332789).
(5) 7alpha,12alpha-Dihydroxy-5beta-cholestan-3-one => 3alpha,7alpha,12alpha-Trihydroxy-5beta-cholestane. Reaction R04824 or R04825. No gene is listed for this step.
(6) 3alpha,7alpha,12alpha-Trihydroxy-5beta-cholestane => 3alpha,7alpha,12alpha,26-Tetrahydroxy-5beta-cholestane. 3alpha,7alpha,12alpha-Trihydroxy-5beta-cholestane + Oxygen + 2 H+ + 2 Reduced adrenal ferredoxin <=> 3alpha,7alpha,12alpha,26-Tetrahydroxy-5beta-cholestane + H2O + 2 Oxidized adrenal ferredoxin (R04807, EC 1.14.15.15). Catalysed by cholestanetriol 26-monooxygenase: 121335742.
(7) 3alpha,7alpha,12alpha,26-Tetrahydroxy-5beta-cholestane <=> 3alpha,7alpha,12alpha-Trihydroxy-5beta-cholestan-26-al (R08759, EC 1.14.15.15). Catalysed by cholestanetriol 26-monooxygenase: 121335742.
(8) 3alpha,7alpha,12alpha-Trihydroxy-5beta-cholestan-26-al => 3alpha,7alpha,12alpha-Trihydroxy-5beta-cholestanoate. 3alpha,7alpha,12alpha-Trihydroxy-5beta-cholestan-26-al + Oxygen + 2 H+ + 2 Reduced adrenal ferredoxin <=> 3alpha,7alpha,12alpha-Trihydroxy-5beta-cholestanoate + H2O + 2 Oxidized adrenal ferredoxin (R08761, EC 1.14.15.15). Catalysed by cholestanetriol 26-monooxygenase: 121335742.
(9) 3alpha,7alpha,12alpha-Trihydroxy-5beta-cholestanoate => (25R)-3alpha,7alpha,12alpha-Trihydroxy-5beta-cholestan-26-oyl-CoA. Reaction R08733. No gene is listed for this step.
(10) (25R)-3alpha,7alpha,12alpha-Trihydroxy-5beta-cholestan-26-oyl-CoA <=> (25S)-3alpha,7alpha,12alpha-Trihydroxy-5beta-cholestan-26-oyl-CoA (R08734, EC 5.1.99.4). Catalysed by alpha-methylacyl-CoA racemase: AMACR (121343991).
(11) (25S)-3alpha,7alpha,12alpha-Trihydroxy-5beta-cholestan-26-oyl-CoA => (24E)-3alpha,7alpha,12alpha-Trihydroxy-5beta-cholest-24-enoyl-CoA. Reaction R08735 (ACOX2), as in step 1 of module M00862.
(12) (24E)-3alpha,7alpha,12alpha-Trihydroxy-5beta-cholest-24-enoyl-CoA => (24R,25R)-3alpha,7alpha,12alpha,24-Tetrahydroxy-5beta-cholestanoyl-CoA. Reaction R04813 (HSD17B4), as in step 2 of module M00862.
(13) (24R,25R)-3alpha,7alpha,12alpha,24-Tetrahydroxy-5beta-cholestanoyl-CoA => 3alpha,7alpha,12alpha-Trihydroxy-5beta-24-oxocholestanoyl-CoA. Reaction R04812 (HSD17B4), as in step 3 of module M00862.
(14) 3alpha,7alpha,12alpha-Trihydroxy-5beta-24-oxocholestanoyl-CoA => Choloyl-CoA. Reaction R03719 (SCP2), as in step 4 of module M00862.
(15) Choloyl-CoA => Cholic acid. Choloyl-CoA + H2O <=> Cholic acid + CoA (R07296, EC 3.1.2.27). Catalysed by bile acid-CoA:amino acid N-acyltransferase: 121339708; acyl-CoA thioesterase 8: ACOT8 (121343744).
(16) From the product of step 2: 7alpha-Hydroxycholest-4-en-3-one => 7alpha-Hydroxy-5beta-cholestan-3-one. 7alpha-Hydroxy-5beta-cholestan-3-one + NADP+ <=> 7alpha-Hydroxycholest-4-en-3-one + NADPH + H+ (R04817, EC 1.3.1.3). Catalysed by 3-oxo-5-beta-steroid 4-dehydrogenase: AKR1D1.
(17) 7alpha-Hydroxy-5beta-cholestan-3-one => 3alpha,7alpha-Dihydroxy-5beta-cholestane. Reaction R04818 or R04819. No gene is listed for this step.
(18) 3alpha,7alpha-Dihydroxy-5beta-cholestane => 3alpha,7alpha,26-Trihydroxy-5beta-cholestane. 3alpha,7alpha-Dihydroxy-5beta-cholestane + Oxygen + 2 H+ + 2 Reduced adrenal ferredoxin <=> 3alpha,7alpha,26-Trihydroxy-5beta-cholestane + H2O + 2 Oxidized adrenal ferredoxin (R04806, EC 1.14.15.15). Catalysed by cholestanetriol 26-monooxygenase: 121335742.
(19) 3alpha,7alpha,26-Trihydroxy-5beta-cholestane <=> 3alpha,7alpha-Dihydroxy-5beta-cholestan-26-al (R08758, EC 1.14.15.15). Catalysed by cholestanetriol 26-monooxygenase: 121335742.
(20) 3alpha,7alpha-Dihydroxy-5beta-cholestan-26-al => 3alpha,7alpha-Dihydroxy-5beta-cholestanate. 3alpha,7alpha-Dihydroxy-5beta-cholestan-26-al + Oxygen + 2 H+ + 2 Reduced adrenal ferredoxin <=> 3alpha,7alpha-Dihydroxy-5beta-cholestanate + H2O + 2 Oxidized adrenal ferredoxin (R08760, EC 1.14.15.15). Catalysed by cholestanetriol 26-monooxygenase: 121335742.
(21) 3alpha,7alpha-Dihydroxy-5beta-cholestanate => (25R)-3alpha,7alpha-Dihydroxy-5beta-cholestanoyl-CoA. Reaction R08738. No gene is listed for this step.
(22) (25R)-3alpha,7alpha-Dihydroxy-5beta-cholestanoyl-CoA <=> (25S)-3alpha,7alpha-Dihydroxy-5beta-cholestanoyl-CoA (R08739, EC 5.1.99.4). Catalysed by alpha-methylacyl-CoA racemase: AMACR.
(23) (25S)-3alpha,7alpha-Dihydroxy-5beta-cholestanoyl-CoA => (24E)-3alpha,7alpha-Dihydroxy-5beta-cholest-24-enoyl-CoA. Reaction R08740 (ACOX2), as in step 5 of module M00862.
(24) (24E)-3alpha,7alpha-Dihydroxy-5beta-cholest-24-enoyl-CoA => (24R,25R)-3alpha,7alpha,24-Trihydroxy-5beta-cholestanoyl-CoA. Reaction R04809 (HSD17B4), as in step 6 of module M00862.
(25) (24R,25R)-3alpha,7alpha,24-Trihydroxy-5beta-cholestanoyl-CoA => 3alpha,7alpha-Dihydroxy-5beta-24-oxocholestanoyl-CoA. Reaction R04810 (HSD17B4), as in step 7 of module M00862.
(26) 3alpha,7alpha-Dihydroxy-5beta-24-oxocholestanoyl-CoA => Chenodeoxycholoyl-CoA. Reaction R04811 (SCP2), as in step 8 of module M00862.
(27) Chenodeoxycholoyl-CoA => Chenodeoxycholate. Chenodeoxycholate + CoA <=> Chenodeoxycholoyl-CoA + H2O (R03974, EC 3.1.2.27). Catalysed by bile acid-CoA:amino acid N-acyltransferase: 121339708; acyl-CoA thioesterase 8: ACOT8.

## Conjugated bile acid biosynthesis, cholate => taurocholate/glycocholate (module M00106, partly present)
(1) Cholic acid => Choloyl-CoA. Reaction R02794. No gene is listed for this step.
(2) Choloyl-CoA => Taurocholate. Choloyl-CoA + Taurine <=> CoA + Taurocholate (R03720, EC 2.3.1.65). Catalysed by bile acid-CoA:amino acid N-acyltransferase: 121339708.
(3) From the product of step 1: Choloyl-CoA => Glycocholate. Choloyl-CoA + Glycine <=> CoA + Glycocholate (R03718, EC 2.3.1.65). Catalysed by bile acid-CoA:amino acid N-acyltransferase: 121339708.

## Further reactions
Cholesterol => Cerebrosterol. Cholesterol + [Reduced NADPH---hemoprotein reductase] + Oxygen <=> Cerebrosterol + [Oxidized NADPH---hemoprotein reductase] + H2O (R07207, EC 1.14.14.25). Catalysed by cholesterol 24-hydroxylase: 121334142.
Cerebrosterol => (24S)-Cholest-5-ene-3beta,7alpha,24-triol. Cerebrosterol + [Reduced NADPH---hemoprotein reductase] + Oxygen <=> (24S)-Cholest-5-ene-3beta,7alpha,24-triol + [Oxidized NADPH---hemoprotein reductase] + H2O (R07208, EC 1.14.14.26). Catalysed by 24-hydroxycholesterol 7alpha-hydroxylase: 121347505.
(24S)-Cholest-5-ene-3beta,7alpha,24-triol => 7alpha,24-Dihydroxy-4-cholesten-3-one. (24S)-Cholest-5-ene-3beta,7alpha,24-triol + NAD+ <=> 7alpha,24-Dihydroxy-4-cholesten-3-one + NADH + H+ (R08721, EC 1.1.1.181). Catalysed by cholest-5-ene-3beta,7alpha-diol 3beta-dehydrogenase: 121344781, 121345888.
Cholesterol => 25-Hydroxycholesterol. Cholesterol + Reduced acceptor + Oxygen <=> 25-Hydroxycholesterol + Acceptor + H2O (R07218, EC 1.14.99.38). Catalysed by cholesterol 25-hydroxylase: CH25H (121341848).
25-Hydroxycholesterol => Cholest-5-ene-3beta,7alpha,25-triol. 25-Hydroxycholesterol + [Reduced NADPH---hemoprotein reductase] + Oxygen <=> Cholest-5-ene-3beta,7alpha,25-triol + [Oxidized NADPH---hemoprotein reductase] + H2O (R07209, EC 1.14.14.29). Catalysed by 25/26-hydroxycholesterol 7alpha-hydroxylase: 121340234.
Cholest-5-ene-3beta,7alpha,25-triol => 7alpha,25-Dihydroxy-4-cholesten-3-one. Cholest-5-ene-3beta,7alpha,25-triol + NAD+ <=> 7alpha,25-Dihydroxy-4-cholesten-3-one + NADH + H+ (R08723, EC 1.1.1.181). Catalysed by cholest-5-ene-3beta,7alpha-diol 3beta-dehydrogenase: 121344781, 121345888.
Cholesterol => Cholest-5-ene-3beta,26-diol. Cholesterol + Oxygen + 2 H+ + 2 Reduced adrenal ferredoxin <=> Cholest-5-ene-3beta,26-diol + H2O + 2 Oxidized adrenal ferredoxin (R08505, EC 1.14.15.15). Catalysed by cholestanetriol 26-monooxygenase: 121335742.
Cholest-5-ene-3beta,26-diol => 7alpha,27-Dihydroxycholesterol. Cholest-5-ene-3beta,26-diol + [Reduced NADPH---hemoprotein reductase] + Oxygen <=> 7alpha,27-Dihydroxycholesterol + [Oxidized NADPH---hemoprotein reductase] + H2O (R07372, EC 1.14.14.23, 1.14.14.29). Catalysed by cholesterol 7alpha-monooxygenase: 121340198; 25/26-hydroxycholesterol 7alpha-hydroxylase: 121340234.
7alpha,27-Dihydroxycholesterol => 7alpha,26-Dihydroxy-4-cholesten-3-one. 7alpha,27-Dihydroxycholesterol + NAD+ <=> 7alpha,26-Dihydroxy-4-cholesten-3-one + NADH + H+ (R08724, EC 1.1.1.181). Catalysed by cholest-5-ene-3beta,7alpha-diol 3beta-dehydrogenase: 121344781, 121345888.
3beta-Hydroxy-5-cholestenoate => 3beta,7alpha-Dihydroxy-5-cholestenoate. 3beta-Hydroxy-5-cholestenoate + Oxygen + NADPH + H+ <=> 3beta,7alpha-Dihydroxy-5-cholestenoate + NADP+ + H2O (R08727, EC 1.14.14.29). Catalysed by 25/26-hydroxycholesterol 7alpha-hydroxylase: 121340234.
3beta,7alpha-Dihydroxy-5-cholestenoate => 7alpha-Hydroxy-3-oxo-4-cholestenoate. 3beta,7alpha-Dihydroxy-5-cholestenoate + NAD+ <=> 7alpha-Hydroxy-3-oxo-4-cholestenoate + NADH + H+ (R08728, EC 1.1.1.181). Catalysed by cholest-5-ene-3beta,7alpha-diol 3beta-dehydrogenase: 121344781, 121345888.
3alpha,7alpha-Dihydroxy-5beta-cholestane => 3alpha,7alpha,12alpha-Trihydroxy-5beta-cholestane. 3alpha,7alpha-Dihydroxy-5beta-cholestane + [Reduced NADPH---hemoprotein reductase] + Oxygen <=> 3alpha,7alpha,12alpha-Trihydroxy-5beta-cholestane + [Oxidized NADPH---hemoprotein reductase] + H2O (R07204, EC 1.14.14.139). Catalysed by sterol 12-alpha-hydroxylase: 121338124.
Glycine + Chenodeoxycholoyl-CoA => Glycochenodeoxycholate. Chenodeoxycholoyl-CoA + Glycine <=> Glycochenodeoxycholate + CoA (R08744, EC 2.3.1.65). Catalysed by bile acid-CoA:amino acid N-acyltransferase: 121339708.
Taurine + Chenodeoxycholoyl-CoA => Taurochenodeoxycholate. Chenodeoxycholoyl-CoA + Taurine <=> Taurochenodeoxycholate + CoA (R08745, EC 2.3.1.65). Catalysed by bile acid-CoA:amino acid N-acyltransferase: 121339708.

## Modules complete in this genome
beta-Oxidation, peroxisome, tri/dihydroxycholestanoyl-CoA => choloyl/chenodeoxycholoyl-CoA (M00862)
